Vitamin B6 metabolism - Lichenihabitans sp. PAMC28606
KEGG pathway liz00750
Organism: Lichenihabitans sp. PAMC28606 (Prokaryotes > Bacteria > Alphaproteobacteria > Lichenihabitans)
The steps and any description are KEGG's general ones. This genome's genes are matched to them by orthology.
Class: Metabolism > Metabolism of cofactors and vitamins

Pyridoxal phosphate biosynthesis, erythrose-4P => pyridoxal-P (module M00124, partly present):
1. D-Erythrose 4-phosphate <=> 4-Phospho-D-erythronate. Reaction R01825. No gene is listed for this step.
2. 4-Phospho-D-erythronate <=> 2-Oxo-3-hydroxy-4-phosphobutanoate. Reaction R04210. No gene is listed for this step.
3. 2-Oxo-3-hydroxy-4-phosphobutanoate <=> O-Phospho-4-hydroxy-L-threonine. O-Phospho-4-hydroxy-L-threonine + 2-Oxoglutarate <=> 2-Oxo-3-hydroxy-4-phosphobutanoate + L-Glutamate (R05085, EC 2.6.1.52). Catalysed by phosphoserine aminotransferase: LGH83_05725.
4. O-Phospho-4-hydroxy-L-threonine => 2-Amino-3-oxo-4-phosphonooxybutyrate. O-Phospho-4-hydroxy-L-threonine + NAD+ <=> 2-Amino-3-oxo-4-phosphonooxybutyrate + NADH + H+ (R05681, EC 1.1.1.262). Catalysed by 4-hydroxythreonine-4-phosphate dehydrogenase: pdxA (LGH83_03045).
5. 2-Amino-3-oxo-4-phosphonooxybutyrate => 3-Amino-2-oxopropyl phosphate. 2-Amino-3-oxo-4-phosphonooxybutyrate <=> 3-Amino-2-oxopropyl phosphate + CO2 (R07406, EC 1.1.1.262). Catalysed by 4-hydroxythreonine-4-phosphate dehydrogenase: pdxA.
6. 3-Amino-2-oxopropyl phosphate => Pyridoxine phosphate. 3-Amino-2-oxopropyl phosphate + 1-Deoxy-D-xylulose 5-phosphate <=> Pyridoxine phosphate + Orthophosphate + 2 H2O (R05838, EC 2.6.99.2). Catalysed by pyridoxine 5-phosphate synthase: LGH83_04035.
7. Pyridoxine phosphate => Pyridoxal phosphate. Pyridoxine phosphate + Oxygen <=> Hydrogen peroxide + Pyridoxal phosphate (R00278, EC 1.4.3.5). Catalysed by pyridoxamine 5'-phosphate oxidase: pdxH (LGH83_01360).

Further reactions:
* O-Phospho-4-hydroxy-L-threonine => 4-Hydroxy-L-threonine. O-Phospho-4-hydroxy-L-threonine + H2O <=> 4-Hydroxy-L-threonine + Orthophosphate (R05086, EC 4.2.3.1). Catalysed by threonine synthase: thrC (LGH83_07950).
* Pyridoxine <=> Pyridoxal. Pyridoxine + NADP+ <=> Pyridoxal + NADPH + H+ (R01708, EC 1.1.1.65). Catalysed by pyridoxine 4-dehydrogenase: LGH83_12860, LGH83_15970.
* Pyridoxal => Pyridoxal phosphate. ATP + Pyridoxal <=> ADP + Pyridoxal phosphate (R00174, EC 2.7.1.35). Catalysed by pyridoxine kinase: pdxY (LGH83_12375).
* Pyridoxine <=> Pyridoxal. Pyridoxine + Oxygen <=> Pyridoxal + Hydrogen peroxide (R01711, EC 1.4.3.5). Catalysed by pyridoxamine 5'-phosphate oxidase: pdxH.
* Pyridoxine => Pyridoxine phosphate. ATP + Pyridoxine <=> ADP + Pyridoxine phosphate (R01909, EC 2.7.1.35). Catalysed by pyridoxine kinase: pdxY.
* Pyridoxamine phosphate => Pyridoxal phosphate. Pyridoxamine phosphate + H2O + Oxygen <=> Pyridoxal phosphate + Ammonia + Hydrogen peroxide (R00277, EC 1.4.3.5). Catalysed by pyridoxamine 5'-phosphate oxidase: pdxH.
* Pyridoxamine <=> Pyridoxal. Pyridoxamine + H2O + Oxygen <=> Pyridoxal + Ammonia + Hydrogen peroxide (R01710, EC 1.4.3.5). Catalysed by pyridoxamine 5'-phosphate oxidase: pdxH.
* Pyridoxamine => Pyridoxamine phosphate. ATP + Pyridoxamine <=> ADP + Pyridoxamine phosphate (R02493, EC 2.7.1.35). Catalysed by pyridoxine kinase: pdxY.
